L-isoleucine biosynthesis in Oceanobacillus bengalensis

Class: Amino-acid biosynthesis. Proteins placed by automatic annotation (unreviewed entries).

Sub-pathway: L-isoleucine from 2-oxobutanoate
Step 1 of 4: acetolactate synthase (EC 2.2.1.6). Genes: ilvB (D8M05_06840, A0A494Z2D1), ilvN (D8M05_06835, A0A494Z2R3)
  2 pyruvate + H(+) = (2S)-2-acetolactate + CO2 [RHEA:25249]
Step 2 of 4: ketol-acid reductoisomerase (NADP(+)) (EC 1.1.1.86); ketol-acid reductoisomerase [NAD(P)(+)] (EC 1.1.1.383). Genes: ilvC (D8M05_06830, A0A494Z271)
  (2R)-2,3-dihydroxy-3-methylbutanoate + NADP(+) = (2S)-2-acetolactate + NADPH + H(+) [RHEA:22068]
  (2R,3R)-2,3-dihydroxy-3-methylpentanoate + NADP(+) = (S)-2-ethyl-2-hydroxy-3-oxobutanoate + NADPH + H(+) [RHEA:13493]
Step 3 of 4: dihydroxy-acid dehydratase (EC 4.2.1.9). Genes: ilvD (D8M05_06845, A0A494Z3J9)
  (2R,3R)-2,3-dihydroxy-3-methylpentanoate = (S)-3-methyl-2-oxopentanoate + H2O [RHEA:27694]
  (2R)-2,3-dihydroxy-3-methylbutanoate = 3-methyl-2-oxobutanoate + H2O [RHEA:24809]
Step 4 of 4: branched-chain-amino-acid transaminase (EC 2.6.1.42). Genes: D8M05_06870 (A0A494Z283)
  L-isoleucine + 2-oxoglutarate = (S)-3-methyl-2-oxopentanoate + L-glutamate [RHEA:24801]
  L-valine + 2-oxoglutarate = 3-methyl-2-oxobutanoate + L-glutamate [RHEA:24813]
  L-leucine + 2-oxoglutarate = 4-methyl-2-oxopentanoate + L-glutamate [RHEA:18321]
